Organism: Desulfurella acetivorans A63, genome GCA_000517565.1 (Campylobacterota); 21 of 21 orthologous groups of one pathway present.

- RpsA, Ribosomal protein S1 (COG0539): DESACE_06710 (AHF97280.1, 503 aa)
- RpsB, Ribosomal protein S2 (COG0052): DESACE_05340 (AHF97127.1, 261 aa)
- RpsC, Ribosomal protein S3 (COG0092): DESACE_01870 (AHF96693.1, 208 aa)
- RpsD, Ribosomal protein S4 or related protein (COG0522): DESACE_01975 (AHF96714.1, 208 aa)
- RpsE, Ribosomal protein S5 (COG0098): DESACE_01925 (AHF96704.1, 156 aa)
- RpsF, Ribosomal protein S6 (COG0360): DESACE_00610 (AHF96521.1, 120 aa)
- RpsG, Ribosomal protein S7 (COG0049): DESACE_01820 (AHF96683.1, 155 aa)
- RpsH, Ribosomal protein S8 (COG0096): DESACE_01910 (AHF96701.1, 130 aa)
- RpsI, Ribosomal protein S9 (COG0103): DESACE_01620 (AHF96657.1, 129 aa)
- RpsJ, Ribosomal protein S10 (COG0051): DESACE_01835 (AHF96686.1, 101 aa)
- RpsK, Ribosomal protein S11 (COG0100): DESACE_01970 (AHF96713.1, 126 aa)
- RpsL, Ribosomal protein S12 (COG0048): DESACE_01815 (AHF96682.1, 133 aa)
- RpsM, Ribosomal protein S13 (COG0099): DESACE_01965 (AHF96712.1, 119 aa)
- RpsN, Ribosomal protein S14 (COG0199): DESACE_01905 (AHF96700.1, 61 aa)
- RpsO, Ribosomal protein S15P/S13E (COG0184): DESACE_08025 (AHF97446.1, 92 aa)
- RpsP, Ribosomal protein S16 (COG0228): DESACE_09620 (AHF97626.1, 78 aa)
- RpsQ, Ribosomal protein S17 (COG0186): DESACE_01885 (AHF96696.1, 87 aa)
- RpsR, Ribosomal protein S18 (COG0238): DESACE_00600 (AHF96519.1, 88 aa)
- RpsS, Ribosomal protein S19 (COG0185): DESACE_01860 (AHF96691.1, 93 aa)
- RpsT, Ribosomal protein S20 (COG0268): DESACE_01200 (AHF96599.1, 93 aa)
- RpsU, Ribosomal protein S21 (COG0828): DESACE_01460 (AHF96634.1, 67 aa)

Pathway or system: Ribosome 30S subunit.
